Organism: Rhodobacter aestuarii. Proteins placed by automatic annotation (unreviewed entries).

Member: apolipoprotein N-acyltransferase (EC 2.3.1.269). Genes: lnt (SAMN05421580_109216, A0A1N7PCQ1)
  N-terminal S-1,2-diacyl-sn-glyceryl-L-cysteinyl-[lipoprotein] + a glycerophospholipid = N-acyl-S-1,2-diacyl-sn-glyceryl-L-cysteinyl-[lipoprotein] + a 2-acyl-sn-glycero-3-phospholipid + H(+) [RHEA:48228]

Pathway: lipoprotein biosynthesis (N-acyl transfer) (protein modification) in Rhodobacter aestuarii.
